Organism: Elaeis guineensis
Source: MapMan bin assignment (PLAZA 5.0)

Genes assigned to this bin (1):
- p5.00_sc00064_p0018

MapMan bin: Amino acid metabolism > biosynthesis > glutamate family > histidine > phosphoribosyl-formimino-AICAR-phosphate isomerase
Identifier: 4.1.1.2.4
Parent bin: Amino acid metabolism > biosynthesis > glutamate family > histidine
